# Pentose and glucuronate interconversions - Roseicyclus elongatus
KEGG pathway red00040
Organism: Roseicyclus elongatus (Prokaryotes > Bacteria > Alphaproteobacteria > Roseicyclus)
Genes are placed on KEGG's reference pathway by orthology. The organism may not use every step.
Class: Metabolism > Carbohydrate metabolism

Reactions:
UDP-glucose <=> UDP-glucuronate. UDP-glucose + H2O + 2 NAD+ <=> UDP-glucuronate + 2 NADH + 2 H+ (R00286, EC 1.1.1.22). Catalysed by UDPglucose 6-dehydrogenase: roselon_01165, roselon_01348.
D-Xylulose <=> D-Xylulose 5-phosphate. ATP + D-Xylulose <=> ADP + D-Xylulose 5-phosphate (R01639, EC 2.7.1.17). Catalysed by xylulokinase: roselon_00725.
D-Glucose 1-phosphate => UDP-glucose. UTP + D-Glucose 1-phosphate <=> Diphosphate + UDP-glucose (R00289, EC 2.7.7.9). Catalysed by UTP--glucose-1-phosphate uridylyltransferase: roselon_03175, roselon_01181, roselon_01755, roselon_01038.
D-Xylulose <=> D-Lyxose (R01898, EC 5.3.1.15). Catalysed by D-lyxose ketol-isomerase: roselon_02017.
D-Ribulose 5-phosphate <=> D-Xylulose 5-phosphate (R01529, EC 5.1.3.1). Catalysed by ribulose-phosphate 3-epimerase: roselon_00433.
D-Ribulose 1-phosphate <=> Glycerone phosphate + Glycolaldehyde (R12696, EC 4.1.2.17). Catalysed by L-fuculose-phosphate aldolase: roselon_03248.
